# Secondary metabolism > terpenoids > isoprenyl diphosphate biosynthesis > isoprenyl diphosphate synthase (IDS)

Organism: Eucalyptus grandis
Source: MapMan bin assignment (PLAZA 5.0)

Genes assigned to this bin (4):
- LOC104449710 (geranylgeranyl pyrophosphate synthase 7, chloroplastic)
- LOC104456843 (geranylgeranyl pyrophosphate synthase, chloroplastic)
- LOC104453451 (heterodimeric geranylgeranyl pyrophosphate synthase small subunit, chloroplastic)
- LOC104456844 (geranylgeranyl pyrophosphate synthase, chloroplastic)

Identifier: 9.1.3.3
Parent bin: Secondary metabolism > terpenoids > isoprenyl diphosphate biosynthesis
